A KEGG organism pathway
Organism: Erwinia sp. E602 (Prokaryotes > Bacteria > Enterobacteria > Erwinia)
Projected from a reference pathway through KEGG orthologs, so not all of it need apply to this organism.

[Reaction sequence 1]
1) Chorismate <=> 4-Hydroxybenzoate. 4-Hydroxybenzoate + Pyruvate <=> Chorismate (R01302, EC 4.1.3.40). Catalysed by chorismate lyase: ubiC (GKQ23_21965).
2) 4-Hydroxybenzoate + all-trans-Polyprenyl diphosphate => 4-Hydroxy-3-polyprenylbenzoate. all-trans-Polyprenyl diphosphate + 4-Hydroxybenzoate <=> 4-Hydroxy-3-polyprenylbenzoate + Diphosphate (R05000, EC 2.5.1.39). Catalysed by 4-hydroxybenzoate polyprenyltransferase: GKQ23_21960.
3) 4-Hydroxy-3-polyprenylbenzoate => 2-Polyprenylphenol. 2-Polyprenylphenol + CO2 <=> 4-Hydroxy-3-polyprenylbenzoate (R04985, EC 4.1.1.98). Catalysed by 4-hydroxy-3-polyprenylbenzoate decarboxylase: ubiD (GKQ23_22310); flavin prenyltransferase: GKQ23_08125.
4) 2-Polyprenylphenol => 2-Polyprenyl-6-hydroxyphenol. 2-Polyprenylphenol + NADPH + H+ + Oxygen <=> 2-Polyprenyl-6-hydroxyphenol + NADP+ + H2O (R08768, EC 1.14.13.240). Catalysed by 2-polyprenylphenol 6-hydroxylase: ubiI (GKQ23_05315).
5) 2-Polyprenyl-6-hydroxyphenol => 2-Polyprenyl-6-methoxyphenol. 2-Polyprenyl-6-hydroxyphenol + S-Adenosyl-L-methionine <=> 2-Polyprenyl-6-methoxyphenol + S-Adenosyl-L-homocysteine (R08769, EC 2.1.1.222). Catalysed by 2-polyprenyl-6-hydroxyphenyl methylase / 3-demethylubiquinone-9 3-methyltransferase: ubiG (GKQ23_08415).
6) 2-Polyprenyl-6-methoxyphenol => 2-Methoxy-6-all-trans-polyprenyl-1,4-benzoquinol. 2-Polyprenyl-6-methoxyphenol + Oxygen <=> 2-Methoxy-6-all-trans-polyprenyl-1,4-benzoquinol + H2O (R12658, EC 1.14.13.-). Catalysed by 2-octaprenyl-6-methoxyphenol hydroxylase: ubiH (GKQ23_05310).
7) 2-Methoxy-6-all-trans-polyprenyl-1,4-benzoquinol => 5-Methoxy-2-methyl-3-(all-trans-polyprenyl)benzene-1,4-diol. S-Adenosyl-L-methionine + 2-Methoxy-6-all-trans-polyprenyl-1,4-benzoquinol <=> S-Adenosyl-L-homocysteine + 5-Methoxy-2-methyl-3-(all-trans-polyprenyl)benzene-1,4-diol (R09737, EC 2.1.1.201). Catalysed by demethylmenaquinone methyltransferase / 2-methoxy-6-polyprenyl-1,4-benzoquinol methylase: ubiE (GKQ23_22350).
8) 5-Methoxy-2-methyl-3-(all-trans-polyprenyl)benzene-1,4-diol => 3-Demethylubiquinol. 5-Methoxy-2-methyl-3-(all-trans-polyprenyl)benzene-1,4-diol + Reduced acceptor + Oxygen <=> 3-Demethylubiquinol + Acceptor + H2O (R12067, EC 1.14.99.60). Catalysed by 3-demethoxyubiquinol 3-hydroxylase: ubiF (GKQ23_17515).
9) 3-Demethylubiquinol => Ubiquinol. S-Adenosyl-L-methionine + 3-Demethylubiquinol <=> S-Adenosyl-L-homocysteine + Ubiquinol (R12657, EC 2.1.1.64). Catalysed by 2-polyprenyl-6-hydroxyphenyl methylase / 3-demethylubiquinone-9 3-methyltransferase: ubiG.

[Reaction sequence 2]
1) Chorismate <=> 4-Hydroxybenzoate. Reaction R01302 (ubiC), as in step 1 of reaction sequence 1.
2) 4-Hydroxybenzoate + all-trans-Polyprenyl diphosphate => 4-Hydroxy-3-polyprenylbenzoate. Reaction R05000 (GKQ23_21960), as in step 2 of reaction sequence 1.
3) 4-Hydroxy-3-polyprenylbenzoate => 2-Polyprenylphenol. Reaction R04985 (ubiD, GKQ23_08125), as in step 3 of reaction sequence 1.
4) 2-Polyprenylphenol => 2-Polyprenyl-6-hydroxyphenol. 2-Polyprenylphenol + Prephenate + Acceptor <=> 2-Polyprenyl-6-hydroxyphenol + Phenylpyruvate + CO2 + Reduced acceptor (R13439, EC 1.97.1.15). Catalysed by 2-(all-trans-polyprenyl)phenol 6-hydroxylase (prephenate) UbiU: GKQ23_03925; 2-(all-trans-polyprenyl)phenol 6-hydroxylase (prephenate) UbiV: GKQ23_03920.
5) 2-Polyprenyl-6-hydroxyphenol => 2-Polyprenyl-6-methoxyphenol. Reaction R08769 (ubiG), as in step 5 of reaction sequence 1.
6) 2-Polyprenyl-6-methoxyphenol => 2-Methoxy-6-all-trans-polyprenyl-1,4-benzoquinol. 2-Polyprenyl-6-methoxyphenol + Prephenate + Acceptor <=> 2-Methoxy-6-all-trans-polyprenyl-1,4-benzoquinol + Phenylpyruvate + CO2 + Reduced acceptor (R13440, EC 1.97.1.15). Catalysed by 2-(all-trans-polyprenyl)phenol 6-hydroxylase (prephenate) UbiU: GKQ23_03925; 2-(all-trans-polyprenyl)phenol 6-hydroxylase (prephenate) UbiV: GKQ23_03920.
7) 2-Methoxy-6-all-trans-polyprenyl-1,4-benzoquinol => 5-Methoxy-2-methyl-3-(all-trans-polyprenyl)benzene-1,4-diol. Reaction R09737 (ubiE), as in step 7 of reaction sequence 1.
8) 5-Methoxy-2-methyl-3-(all-trans-polyprenyl)benzene-1,4-diol => 3-Demethylubiquinol. 5-Methoxy-2-methyl-3-(all-trans-polyprenyl)benzene-1,4-diol + Prephenate + Acceptor <=> 3-Demethylubiquinol + Phenylpyruvate + CO2 + Reduced acceptor (R13441, EC 1.97.1.15). Catalysed by 2-(all-trans-polyprenyl)phenol 6-hydroxylase (prephenate) UbiU: GKQ23_03925; 2-(all-trans-polyprenyl)phenol 6-hydroxylase (prephenate) UbiV: GKQ23_03920.
9) 3-Demethylubiquinol => Ubiquinol. Reaction R12657 (ubiG), as in step 9 of reaction sequence 1.

[Further reactions]
- Chorismate <=> Isochorismate (R01717, EC 5.4.4.2). Catalysed by isochorismate synthase: GKQ23_03795.
- 1,4-Dihydroxy-2-naphthoyl-CoA => 1,4-Dihydroxy-2-naphthoate. 1,4-Dihydroxy-2-naphthoyl-CoA + H2O <=> 1,4-Dihydroxy-2-naphthoate + CoA (R07262, EC 3.1.2.28). Catalysed by 1,4-dihydroxy-2-naphthoyl-CoA hydrolase: GKQ23_11175.
- Demethylmenaquinol => Menaquinol. Demethylmenaquinol + S-Adenosyl-L-methionine <=> Menaquinol + S-Adenosyl-L-homocysteine (R09736, EC 2.1.1.163). Catalysed by demethylmenaquinone methyltransferase / 2-methoxy-6-polyprenyl-1,4-benzoquinol methylase: ubiE.
- Phylloquinone => Phylloquinol. Phylloquinone + NADH + H+ <=> Phylloquinol + NAD+ (R03816, EC 1.6.5.2). Catalysed by NAD(P)H dehydrogenase (quinone): GKQ23_01320.
- Links 2-Polyprenyl-3-methyl-6-methoxy-1,4-benzoquinone and 2-Polyprenyl-3-methyl-5-hydroxy-6-methoxy-1,4-benzoquinone. 2-Polyprenyl-3-methyl-6-methoxy-1,4-benzoquinone + Reduced acceptor + Oxygen <=> 2-Polyprenyl-3-methyl-5-hydroxy-6-methoxy-1,4-benzoquinone + Acceptor + H2O (R08775, EC 1.14.13.-). Catalysed by 3-demethoxyubiquinol 3-hydroxylase: ubiF.
- Menaquinone => Menaquinol. Menaquinone + H+ + NADH <=> Menaquinol + NAD+ (R02964, EC 1.6.5.2). Catalysed by NAD(P)H dehydrogenase (quinone): GKQ23_01320.
- 2-Polyprenyl-6-methoxyphenol + Oxygen <=> 2-Polyprenyl-6-methoxy-1,4-benzoquinone + H2O (R08773, EC 1.14.13.-). Catalysed by 2-octaprenyl-6-methoxyphenol hydroxylase: ubiH.
- 2-Polyprenyl-6-methoxy-1,4-benzoquinone + S-Adenosyl-L-methionine <=> 2-Polyprenyl-3-methyl-6-methoxy-1,4-benzoquinone + S-Adenosyl-L-homocysteine (R08774). Catalysed by demethylmenaquinone methyltransferase / 2-methoxy-6-polyprenyl-1,4-benzoquinol methylase: ubiE.

[Other genes on the map]
- GKQ23_03930: SCP2 domain-containing protein [K24843]

This pathway is Ubiquinone and other terpenoid-quinone biosynthesis - Erwinia sp. E602.
KEGG pathway erwe00130
Class: Metabolism > Metabolism of cofactors and vitamins

[Modules complete in this genome]
- Ubiquinone biosynthesis, prokaryotes, chorismate (+ polyprenyl-PP) => ubiquinol (M00117)
- Ubiquinone biosynthesis, O2-independent, prokaryotes, chorismate (+ polyprenyl-PP) => ubiquinol (M00989)
